Organism: Secundilactobacillus malefermentans. Proteins placed by automatic annotation (unreviewed entries).

Sub-pathway: (S)-tetrahydrodipicolinate from L-aspartate
Step 1 of 4: aspartate kinase (EC 2.7.2.4). Genes: C5L31_001133 (A0A4R5NF89)
  L-aspartate + ATP = 4-phospho-L-aspartate + ADP [RHEA:23776]
Step 2 of 4: aspartate-semialdehyde dehydrogenase (EC 1.2.1.11). Genes: asd (C5L31_001127, A0A4R5NG59)
  L-aspartate 4-semialdehyde + phosphate + NADP(+) = 4-phospho-L-aspartate + NADPH + H(+) [RHEA:24284]
Step 3 of 4: 4-hydroxy-tetrahydrodipicolinate synthase (EC 4.3.3.7). Genes: dapA (C5L31_001130, A0A4R5NF92)
  L-aspartate 4-semialdehyde + pyruvate = (2S,4S)-4-hydroxy-2,3,4,5-tetrahydrodipicolinate + H2O + H(+) [RHEA:34171]
Step 4 of 4: 4-hydroxy-tetrahydrodipicolinate reductase (EC 1.17.1.8). Genes: dapB (C5L31_001129, A0A4R5NF94)
  (S)-2,3,4,5-tetrahydrodipicolinate + NADP(+) + H2O = (2S,4S)-4-hydroxy-2,3,4,5-tetrahydrodipicolinate + NADPH + H(+) [RHEA:35331]
  (S)-2,3,4,5-tetrahydrodipicolinate + NAD(+) + H2O = (2S,4S)-4-hydroxy-2,3,4,5-tetrahydrodipicolinate + NADH + H(+) [RHEA:35323]

Sub-pathway: LL-2,6-diaminopimelate from (S)-tetrahydrodipicolinate (acetylase route)
Step 1 of 3: tetrahydrodipicolinate N-acetyltransferase (EC 2.3.1.89). Genes: dapH (C5L31_001132, A0A4R5NFB5)
  (S)-2,3,4,5-tetrahydrodipicolinate + acetyl-CoA + H2O = L-2-acetamido-6-oxoheptanedioate + CoA [RHEA:13085]
Step 3 of 3: N-acetyldiaminopimelate deacetylase (EC 3.5.1.47). Genes: C5L31_001131 (A0A4R5NGG3)
  N-acetyl-(2S,6S)-2,6-diaminopimelate + H2O = (2S,6S)-2,6-diaminopimelate + acetate [RHEA:20405]

Sub-pathway: LL-2,6-diaminopimelate from (S)-tetrahydrodipicolinate (succinylase route)
Step 3 of 3: succinyl-diaminopimelate desuccinylase (EC 3.5.1.18). Genes: C5L31_001652 (A0A4R5NQ26), C5L31_002184 (A0A4R5NSG2), C5L31_002183 (A0A4R5NSG5)
  N-succinyl-(2S,6S)-2,6-diaminopimelate + H2O = (2S,6S)-2,6-diaminopimelate + succinate [RHEA:22608]

Sub-pathway: DL-2,6-diaminopimelate from LL-2,6-diaminopimelate
Step 1 of 1: diaminopimelate epimerase (EC 5.1.1.7). Genes: dapF (C5L31_001134, A0A4R5NFF1)
  (2S,6S)-2,6-diaminopimelate = meso-2,6-diaminopimelate [RHEA:15393]

Sub-pathway: L-lysine from DL-2,6-diaminopimelate
Step 1 of 1: diaminopimelate decarboxylase (EC 4.1.1.20). Genes: lysA (C5L31_001699, A0A4R5NK83)
  meso-2,6-diaminopimelate + H(+) = L-lysine + CO2 [RHEA:15101]

Pathway: L-lysine biosynthesis via DAP pathway (amino-acid biosynthesis) in Secundilactobacillus malefermentans.
